Heparan sulfate degradation in Bacteroides cellulosilyticus ERR2221262
Subsystem of AGORA2 Bacteroides cellulosilyticus ERR2221262, a genome-scale metabolic model of Bacteroides cellulosilyticus ERR2221262, version 2.01. It holds 16 reactions.

1. N-sulfoglucosamine sulfohydrolase, heparin degradation, periplasmatic (GAM2STASE_HS1pp)
   Glucosamine 2,6-sulfate + 2 H2O -> D-Glucosamine + H+ + 2 sulfate  (periplasm)

2. Iduronidase, heparin degradation, periplasmatic (IDOURASE_HS1pp)
   H2O + Heparan sulfate degradation product 1 -> Heparan sulfate degradation product 3 + L-iduronate  (periplasm)

3. N-acetylglucosamine-6-sulfatase, heparin degradation, periplasmatic (AS6TASE_HS1pp)
   2 H2O + Heparan sulfate degradation product 3 -> 2 H+ + Heparan sulfate degradation product 4 + 2 sulfate  (periplasm)

4. N-acetylglucosamine-3-sulfatase, heparin degradation, periplasmatic (AS3TASE_HS1pp)
   H2O + Heparan sulfate degradation product 4 -> H+ + Heparan sulfate degradation product 5 + sulfate  (periplasm)

5. N-sulfoglucosamine sulfohydrolase, heparin degradation, periplasmatic (GAM2STASE_HS2pp)
   2 H2O + Heparan sulfate degradation product 5 -> 2 H+ + Heparan sulfate degradation product 6 + 2 sulfate  (periplasm)

6. Alpha-N-acetylglucosaminidase, heparin degradation, periplasmatic (GLCNACASE_HS1pp)
   2 H2O + 2 H+ + Heparan sulfate degradation product 6 -> 2 D-Glucosamine + D-glucuronate  (periplasm)

7. Iduronidase, heparin degradation, periplasmatic (IDOURASE_HS3pp)
   H2O + Heparan sulfate degradation product 14 -> Heparan sulfate degradation product 15 + L-iduronate  (periplasm)

8. Extracellular beta-galactosidase, heparin degradation, periplasmatic (GALASE_HSepp)
   2 H2O + Heparan sulfate degradation product 15 -> 2 D-Galactose + Undegradable product Heparan sulfate  (periplasm)

9. Iduronate 2-sulfatase, heparin degradation, periplasmatic (IS2TASE_HS1pp)
   2 H2O + Heparan sulfate degradation product 2 -> 4 H+ + Heparan sulfate degradation product 7 + 2 sulfate  (periplasm)

10. Iduronidase, heparin degradation, periplasmatic (IDOURASE_HS2pp)
   H2O + Heparan sulfate degradation product 7 -> Heparan sulfate degradation product 8 + L-iduronate  (periplasm)

11. N-acetylglucosamine-6-sulfatase, heparin degradation, periplasmatic (AS6TASE_HS2pp)
   H2O + Heparan sulfate degradation product 8 -> H+ + Heparan sulfate degradation product 9 + sulfate  (periplasm)

12. N-acetylglucosamine-3-sulfatase, heparin degradation, periplasmatic (AS3TASE_HS2pp)
   H2O + Heparan sulfate degradation product 9 -> H+ + Heparan sulfate degradation product 10 + sulfate  (periplasm)

13. N-sulfoglucosamine sulfohydrolase, heparin degradation, periplasmatic (GAM2STASE_HS3pp)
   H2O + Heparan sulfate degradation product 10 -> H+ + Heparan sulfate degradation product 11 + sulfate  (periplasm)

14. Alpha-N-acetylglucosaminidase, heparin degradation, periplasmatic (GLCNACASE_HS2pp)
   H2O + H+ + Heparan sulfate degradation product 11 -> D-Glucosamine + Heparan sulfate degradation product 12  (periplasm)

15. Iduronate 2-sulfatase, periplasmatic (IS2TASEpp)
   Dimer GalNAc-IdoA2S + H2O -> Dimer GalNAc-IdoA + H+ + sulfate  (periplasm)

16. L-iduronidase, periplasmatic (IDOURASEpp)
   Dimer GalNAc-IdoA + H2O -> N-acetyl-D-galactosamine + L-iduronate  (periplasm)